Chorismate biosynthesis in Microbulbifer rhizosphaerae

Class: Metabolic intermediate biosynthesis. Proteins placed by automatic annotation (unreviewed entries).

Sub-pathway: chorismate from D-erythrose 4-phosphate and phosphoenolpyruvate
Step 1 of 7: 3-deoxy-7-phosphoheptulonate synthase (EC 2.5.1.54). Genes: FHS09_000762 (A0A7W4W9I6), FHS09_001102 (A0A7W4W9P8)
  D-erythrose 4-phosphate + phosphoenolpyruvate + H2O = 7-phospho-2-dehydro-3-deoxy-D-arabino-heptonate + phosphate [RHEA:14717]
Step 2 of 7: 3-dehydroquinate synthase (EC 4.2.3.4). Genes: aroB (FHS09_001824, A0A7W4WB48)
  7-phospho-2-dehydro-3-deoxy-D-arabino-heptonate = 3-dehydroquinate + phosphate [RHEA:21968]
Step 3 of 7: 3-dehydroquinate dehydratase (EC 4.2.1.10). Genes: aroQ (FHS09_003014, A0A7W4WDG1)
  3-dehydroquinate = 3-dehydroshikimate + H2O [RHEA:21096]
Step 4 of 7: shikimate dehydrogenase (NADP(+)) (EC 1.1.1.25). Genes: aroE (FHS09_002331, A0A7W4WD13)
  shikimate + NADP(+) = 3-dehydroshikimate + NADPH + H(+) [RHEA:17737]
Step 5 of 7: shikimate kinase (EC 2.7.1.71). Genes: aroK (FHS09_001184, A0A7W4WA91), aroK (FHS09_001825, A0A7W4WB42)
  shikimate + ATP = 3-phosphoshikimate + ADP + H(+) [RHEA:13121]
Step 6 of 7: 3-phosphoshikimate 1-carboxyvinyltransferase (EC 2.5.1.19). Genes: aroA (FHS09_001211, A0A7W4WB99)
  3-phosphoshikimate + phosphoenolpyruvate = 5-O-(1-carboxyvinyl)-3-phosphoshikimate + phosphate [RHEA:21256]
Step 7 of 7: chorismate synthase (EC 4.2.3.5). Genes: aroC (FHS09_000324, A0A7W4W8D3)
  5-O-(1-carboxyvinyl)-3-phosphoshikimate = chorismate + phosphate [RHEA:21020]
